Organism: Fragaria vesca
Source: MapMan bin assignment (PLAZA 5.0)

Component eIF3a (1):
FvH4_6g07021

Component eIF3j (1):
FvH4_5g23100

Component eIF3k (1):
FvH4_1g09390

Component eIF3l (1):
FvH4_2g36000

Component eIF3m (1):
FvH4_6g46660

Component eIF3b (1):
FvH4_6g00800

Component eIF3c (3):
FvH4_5g35510 FvH4_6g21351 FvH4_6g21360

Component eIF3d (2):
FvH4_3g37950, FvH4_5g27490

Component eIF3e (1):
FvH4_6g24580

Component eIF3f (1):
FvH4_7g24110

Component eIF3g (4):
FvH4_1g06650 FvH4_5g15960 FvH4_3g37030 FvH4_3g37070

Component eIF3h (1):
FvH4_4g12310

Component eIF3i (1):
FvH4_4g35950

MapMan bin: Protein biosynthesis > translation initiation > Pre-Initiation Complex (PIC) module > eIF3 mRNA-to-PIC binding complex
Identifier: 17.4.1.3
Parent bin: Protein biosynthesis > translation initiation > Pre-Initiation Complex (PIC) module
Child terms with annotated genes: Protein biosynthesis > translation initiation > Pre-Initiation Complex (PIC) module > eIF3 mRNA-to-PIC binding complex > component eIF3a (1); Protein biosynthesis > translation initiation > Pre-Initiation Complex (PIC) module > eIF3 mRNA-to-PIC binding complex > component eIF3j (1); Protein biosynthesis > translation initiation > Pre-Initiation Complex (PIC) module > eIF3 mRNA-to-PIC binding complex > component eIF3k (1); Protein biosynthesis > translation initiation > Pre-Initiation Complex (PIC) module > eIF3 mRNA-to-PIC binding complex > component eIF3l (1); Protein biosynthesis > translation initiation > Pre-Initiation Complex (PIC) module > eIF3 mRNA-to-PIC binding complex > component eIF3m (1); Protein biosynthesis > translation initiation > Pre-Initiation Complex (PIC) module > eIF3 mRNA-to-PIC binding complex > component eIF3b (1); Protein biosynthesis > translation initiation > Pre-Initiation Complex (PIC) module > eIF3 mRNA-to-PIC binding complex > component eIF3c (3); Protein biosynthesis > translation initiation > Pre-Initiation Complex (PIC) module > eIF3 mRNA-to-PIC binding complex > component eIF3d (2); Protein biosynthesis > translation initiation > Pre-Initiation Complex (PIC) module > eIF3 mRNA-to-PIC binding complex > component eIF3e (1); Protein biosynthesis > translation initiation > Pre-Initiation Complex (PIC) module > eIF3 mRNA-to-PIC binding complex > component eIF3f (1); Protein biosynthesis > translation initiation > Pre-Initiation Complex (PIC) module > eIF3 mRNA-to-PIC binding complex > component eIF3g (4); Protein biosynthesis > translation initiation > Pre-Initiation Complex (PIC) module > eIF3 mRNA-to-PIC binding complex > component eIF3h (1); Protein biosynthesis > translation initiation > Pre-Initiation Complex (PIC) module > eIF3 mRNA-to-PIC binding complex > component eIF3i (1)
